EMBL GEMs Chitinophaga sancti DSM 784: Cofactor and Prosthetic Group Biosynthesis
Organism: Chitinophaga sancti DSM 784
123 reactions and 103 genes.
The model file names no subsystems; reactions are grouped by the subsystem or pathway that their identifiers have in BiGG, VMH, KEGG or MetaCyc, so a group may be only a fragment of its pathway.

reaction | equation | compartment | EC | gene rule | PMID
4-amino-4-deoxychorismate synthase | Chorismate + L-Glutamine → 4-amino-4-deoxychorismate + L-Glutamate | cytosol | 2.6.1.85 | WP_072359246.1 and WP_072360096.1 | -
4-aminobenzoate synthase | 4-amino-4-deoxychorismate → 4-Aminobenzoate + H+ + Pyruvate | cytosol | 4.1.3.38 | WP_072359122.1 or WP_072363219.1 | -
Dihydropteroate synthase | 4-Aminobenzoate + 6-hydroxymethyl-dihydropterin pyrophosphate → Dihydropteroate + Diphosphate | cytosol | 2.5.1.15 | WP_072357491.1 | -
Dihydrofolate synthase | ATP + Dihydropteroate + L-Glutamate → ADP + 7,8-Dihydrofolate + H+ + Phosphate | cytosol | 6.3.2.17 | WP_072357202.1 | -
Dihydrofolate reductase | 7,8-Dihydrofolate + H+ + Nicotinamide adenine dinucleotide phosphate - reduced ⇌ Nicotinamide adenine dinucleotide phosphate + 5,6,7,8-Tetrahydrofolate | cytosol | 1.5.1.3 | WP_072361633.1 | -
1-deoxy-D-xylulose 5-phosphate synthase | Glyceraldehyde 3-phosphate + H+ + Pyruvate → CO2 + 1-deoxy-D-xylulose 5-phosphate | cytosol | 2.2.1.7 | WP_072358362.1 | -
1-deoxy-D-xylulose reductoisomerase | 1-deoxy-D-xylulose 5-phosphate + H+ + Nicotinamide adenine dinucleotide phosphate - reduced → 2-C-methyl-D-erythritol 4-phosphate + Nicotinamide adenine dinucleotide phosphate | cytosol | 1.1.1.267 | WP_072359710.1 | -
2-C-methyl-D-erythritol 4-phosphate cytidylyltransferase | 2-C-methyl-D-erythritol 4-phosphate + CTP + H+ → 4-(cytidine 5'-diphospho)-2-C-methyl-D-erythritol + Diphosphate | cytosol | 2.7.7.60 | WP_072360471.1 | -
4-(cytidine 5'-diphospho)-2-C-methyl-D-erythritol kinase | 4-(cytidine 5'-diphospho)-2-C-methyl-D-erythritol + ATP → 2-phospho-4-(cytidine 5'-diphospho)-2-C-methyl-D-erythritol + ADP + H+ | cytosol | 2.7.1.148 | WP_072357587.1 | -
2-C-methyl-D-erythritol 2,4-cyclodiphosphate synthase | 2-phospho-4-(cytidine 5'-diphospho)-2-C-methyl-D-erythritol → 2-C-methyl-D-erythritol 2,4-cyclodiphosphate + CMP | cytosol | 4.6.1.12 | WP_072364076.1 | -
2C-methyl-D-erythritol 2,4 cyclodiphosphate dehydratase | 2-C-methyl-D-erythritol 2,4-cyclodiphosphate + Nicotinamide adenine dinucleotide - reduced → 1-hydroxy-2-methyl-2-(E)-butenyl 4-diphosphate + H2O + Nicotinamide adenine dinucleotide | cytosol | - | WP_072356943.1 | -
1-hydroxy-2-methyl-2-(E)-butenyl 4-diphosphate reductase (dmpp) | H+ + 1-hydroxy-2-methyl-2-(E)-butenyl 4-diphosphate + Nicotinamide adenine dinucleotide - reduced → Dimethylallyl diphosphate + H2O + Nicotinamide adenine dinucleotide | cytosol | 1.17.1.2 | WP_072360956.1 | -
Dimethylallyltranstransferase | Dimethylallyl diphosphate + Isopentenyl diphosphate → Geranyl diphosphate + Diphosphate | cytosol | 2.5.1.1 | WP_072359164.1 or WP_072364122.1 | -
Geranyltranstransferase | Geranyl diphosphate + Isopentenyl diphosphate → Farnesyl diphosphate + Diphosphate | cytosol | 2.5.1.10 | WP_072359164.1 or WP_072364122.1 | -
Octaprenyl pyrophosphate synthase | Farnesyl diphosphate + 5 Isopentenyl diphosphate → All-trans-Octaprenyl diphosphate + 5 Diphosphate | cytosol | 2.5.1.90 | WP_072359164.1 | -
1,4-dihydroxy-2-naphthoate octaprenyltransferase | 1,4-Dihydroxy-2-naphthoate + All-trans-Octaprenyl diphosphate → 2-Demethylmenaquinone 8 + CO2 + H+ + Diphosphate | cytosol | - | - | -
S-adenosylmethione:2-demethylmenaquinone methyltransferase | 2-Demethylmenaquinone 8 + S-Adenosyl-L-methionine → S-Adenosyl-L-homocysteine + H+ + Menaquinone 8 | cytosol | - | WP_072364158.1 | -
L-aspartate oxidase | L-Aspartate + Menaquinone 8 → H+ + Iminoaspartate + Menaquinol 8 | cytosol | - | WP_072362810.1 | -
Quinolinate synthase | Dihydroxyacetone phosphate + Iminoaspartate → 2 H2O + Phosphate + Quinolinate | cytosol | 2.5.1.72 | WP_072358973.1 | -
Nicotinate-nucleotide diphosphorylase (carboxylating) | 2 H+ + 5-Phospho-alpha-D-ribose 1-diphosphate + Quinolinate → CO2 + Nicotinate D-ribonucleotide + Diphosphate | cytosol | 2.4.2.19 | WP_072358515.1 | -
Undecaprenyl diphosphate synthase | Farnesyl diphosphate + 8 Isopentenyl diphosphate → 8 Diphosphate + Undecaprenyl diphosphate | cytosol | 2.5.1, 2.5.1.31, 2.5.1. | WP_072362963.1 | -
Isopentenyl-diphosphate D-isomerase | Isopentenyl diphosphate ⇌ Dimethylallyl diphosphate | cytosol | 5.3.3.2 | WP_072357339.1 | -
1-hydroxy-2-methyl-2-(E)-butenyl 4-diphosphate reductase (ipdp) | H+ + 1-hydroxy-2-methyl-2-(E)-butenyl 4-diphosphate + Nicotinamide adenine dinucleotide - reduced → H2O + Isopentenyl diphosphate + Nicotinamide adenine dinucleotide | cytosol | 1.17.1.2 | WP_072360956.1 | -
Pyridoxine 5'-phosphate synthase | 1-deoxy-D-xylulose 5-phosphate + Nicotinamide adenine dinucleotide + O-Phospho-4-hydroxy-L-threonine → CO2 + H+ + 2 H2O + Nicotinamide adenine dinucleotide - reduced + Pyridoxine 5'-phosphate + Phosphate | cytosol | - | WP_072364109.1 or (WP_072359727.1 and WP_072364109.1) | -
Pyridoxine 5'-phosphate oxidase | O2 + Pyridoxine 5'-phosphate → Hydrogen peroxide + Pyridoxal 5'-phosphate | cytosol | 1.4.3.5 | WP_072362757.1 | -
D-alanine transaminase | D-Alanine + Pyridoxal 5'-phosphate → Pyridoxamine 5'-phosphate + Pyruvate | cytosol | - | WP_072359575.1 | -
Hypothetical enyme | H2O + Pyridoxamine 5'-phosphate → Phosphate + Pyridoxamine | cytosol | 3.1.3.74 | - | -
Pyridoxamine kinase | ATP + Pyridoxamine → ADP + H+ + Pyridoxamine 5'-phosphate | cytosol | 2.7.1.35 | WP_072363657.1 | -
Pyridoxamine 5'-phosphate oxidase | H2O + O2 + Pyridoxamine 5'-phosphate → Hydrogen peroxide + Ammonium + Pyridoxal 5'-phosphate | cytosol | 1.4.3.5 | WP_072362757.1 | -
Alanine transaminase | L-Alanine + Pyridoxal 5'-phosphate → Pyridoxamine 5'-phosphate + Pyruvate | cytosol | - | WP_072359575.1 | -
Pyridoxal 5-phosphate phosphatase | H2O + Pyridoxal 5'-phosphate → Phosphate + Pyridoxal | cytosol | 3.1.3.74 | WP_072356909.1 | -
Pyridoxal kinase | ATP + Pyridoxal → ADP + H+ + Pyridoxal 5'-phosphate | cytosol | 2.7.1.35 | WP_072363657.1 | -
Pyridoxine 5-phosphate phosphatase | H2O + Pyridoxine 5'-phosphate → Phosphate + Pyridoxine | cytosol | 3.1.3.74 | WP_072356909.1 | -
Pyridoxine kinase | ATP + Pyridoxine → ADP + H+ + Pyridoxine 5'-phosphate | cytosol | 2.7.1.35 | WP_072363657.1 | -
Thiazole phosphate synthesis | ATP + Dehydroglycine + 1-deoxy-D-xylulose 5-phosphate + H+ + IscS with bound sulfur + Nicotinamide adenine dinucleotide phosphate - reduced → 4-Methyl-5-(2-phosphoethyl)-thiazole + AMP + CO2 + 2 H2O + IscS sulfur acceptor protein + Nicotinamide adenine dinucleotide phosphate + Diphosphate | cytosol | - | - | -
Thiamine-phosphate diphosphorylase | 2-Methyl-4-amino-5-hydroxymethylpyrimidine diphosphate + 4-Methyl-5-(2-phosphoethyl)-thiazole + H+ → Diphosphate + Thiamin monophosphate | cytosol | 2.5.1.3 | WP_072358786.1 or WP_072362588.1 or WP_072362589.1 | -
Thiamine-phosphate kinase | ATP + Thiamin monophosphate → ADP + Thiamine diphosphate | cytosol | 2.7.4.16 | WP_072362861.1 | -
Acidphosphatase | 2 H2O + Thiamine diphosphate → H+ + 2 Phosphate + Thiamin | cytosol | 3.1.3.2 | - | -
Thiamine kinase | ATP + Thiamin → ADP + H+ + Thiamin monophosphate | cytosol | 2.7.1.89 | WP_072358798.1 | -
ISC Cysteine desulfuration | L-Cysteine + IscS sulfur acceptor protein → L-Alanine + IscS with bound sulfur | cytosol | - | WP_072364326.1 or WP_083571506.1 | -
ISC [2Fe-2S] regeneration | [2Fe-1S] desulfurated iron-sulfur cluster + IscS with bound sulfur + IscU scaffold protein → 4 H+ + IscS sulfur acceptor protein + IscU with bound [2Fe-2S] cluster | cytosol | - | WP_072364293.1 and WP_072364326.1 | -
ISC [2Fe-2S] Synthesis II | Flavin adenine dinucleotide reduced + 2 Fe2+ + 2 IscS with bound sulfur + IscU with bound [2Fe-2S] cluster → Flavin adenine dinucleotide oxidized + 6 H+ + 2 IscS sulfur acceptor protein + IscU with two bound [2Fe-2S] clusters | cytosol | - | - | -
ISC [4Fe-4S] Reduction | Flavin adenine dinucleotide reduced + 2 H+ + IscU with two bound [2Fe-2S] clusters → Flavin adenine dinucleotide oxidized + IscU with bound [4Fe-4S] cluster | cytosol | - | WP_072364293.1 | -
ISC [4Fe-4S] Transfer | 4 H+ + IscU with bound [4Fe-4S] cluster → [4Fe-4S] iron-sulfur cluster + IscU scaffold protein | cytosol | - | WP_072363393.1 and WP_072364293.1 | -
Iron-sulfur cluster damage (peroxide, spontaneous) | 2 [4Fe-4S] iron-sulfur cluster + 2 H+ + Hydrogen peroxide → 2 [3Fe-4S] damaged iron-sulfur cluster + 2 Fe3+ + 2 H2O | cytosol | - | none (spontaneous) | -
Iron-sulfur cluster repair | [3Fe-4S] damaged iron-sulfur cluster + Fe2+ → [4Fe-4S] iron-sulfur cluster | cytosol | - | WP_072366134.1 | -
Lipoate synthase | [4Fe-4S] iron-sulfur cluster + 2 S-Adenosyl-L-methionine + H+ + Nicotinamide adenine dinucleotide + Octanoate (protein bound) → [2Fe-2S] iron-sulfur cluster + 2 5'-Deoxyadenosine + 2 Fe2+ + Lipoate (protein bound) + 2 L-Methionine + Nicotinamide adenine dinucleotide - reduced | cytosol | - | WP_072359863.1 | -
Biotin synthase | [2Fe-2S] iron-sulfur cluster + S-Adenosyl-L-methionine + Dethiobiotin → [2Fe-1S] desulfurated iron-sulfur cluster + Biotin + 5'-Deoxyadenosine + H+ + L-Methionine | cytosol | - | WP_072361849.1 | -
SUF [2Fe-2S] regeneration | [2Fe-1S] desulfurated iron-sulfur cluster + ATP + H2O + SufBCD scaffold complex + SufSE with bound sulfur → ADP + 5 H+ + Phosphate + SufBCD with bound [2Fe-2S] cluster + SufSE sulfur acceptor complex | cytosol | - | WP_072363394.1 and WP_072363395.1 and WP_072363396.1 and WP_072363397.1 and WP_072363472.1 | -
SUF [2Fe-2S] Transfer | 4 H+ + SufBCD with bound [2Fe-2S] cluster → [2Fe-2S] iron-sulfur cluster + SufBCD scaffold complex | cytosol | - | - | -
SUF Cysteine desulfuration | L-Cysteine + SufSE sulfur acceptor complex → L-Alanine + SufSE with bound sulfur | cytosol | - | WP_072363397.1 and WP_072363472.1 | -
Biotin synthase | Dethiobiotin + 2 Sulfur ⇌ Biotin + Hydrogen sulfide | cytosol | 2.8.1.6 | - | -
5'-deoxyadenosine nuclosidase | 5'-Deoxyadenosine + H2O → 5'-deoxyribose + Adenine | cytosol | - | WP_072357411.1 | -
Ferrochelatase | Fe2+ + Protoporphyrin → 2 H+ + Protoheme | cytosol | 4.99.1.1 | WP_072361263.1 | -
Sirohydrochlorin ferrochelatase | Fe2+ + Sirohydrochlorin → 3 H+ + Siroheme | cytosol | 4.99.1.4 | WP_072360962.1 or WP_072360964.1 | -
ISC [2Fe-2S] Transfer | 4 H+ + IscU with bound [2Fe-2S] cluster → [2Fe-2S] iron-sulfur cluster + IscU scaffold protein | cytosol | - | WP_072363393.1 and WP_072364293.1 | -
Glutamyl-tRNA synthetase | ATP + L-Glutamate + TRNA (Glu) → AMP + L-Glutamyl-tRNA(Glu) + Diphosphate | cytosol | 6.1.1.24 | WP_072364305.1 | -
Glutamyl-tRNA reductase | L-Glutamyl-tRNA(Glu) + H+ + Nicotinamide adenine dinucleotide phosphate - reduced → L-Glutamate 1-semialdehyde + Nicotinamide adenine dinucleotide phosphate + TRNA (Glu) | cytosol | 1.2.1.70 | WP_072361260.1 | -
Glutamate-1-semialdehyde aminotransferase | L-Glutamate 1-semialdehyde ⇌ 5-Amino-4-oxopentanoate | cytosol | 5.4.3.8 | WP_072361245.1 | -
Porphobilinogen synthase | 2 5-Amino-4-oxopentanoate → H+ + 2 H2O + Porphobilinogen | cytosol | 4.2.1.24 | WP_072361248.1 | -
Hydroxymethylbilane synthase | H2O + 4 Porphobilinogen → Hydroxymethylbilane + 4 Ammonium | cytosol | 4.3.1.8 | WP_072361257.1 | -
Uroporphyrinogen-III synthase | Hydroxymethylbilane → H2O + Uroporphyrinogen III | cytosol | 4.2.1.75 | WP_072360962.1 or WP_072361980.1 | -
Uroporphyrinogen methyltransferase | 2 S-Adenosyl-L-methionine + Uroporphyrinogen III → 2 S-Adenosyl-L-homocysteine + Dihydrosirohydrochlorin + H+ | cytosol | 2.1.1.107 | WP_072360962.1 or WP_072360964.1 or WP_072361980.1 | -
Sirohydrochlorin dehydrogenase (NAD) | Dihydrosirohydrochlorin + Nicotinamide adenine dinucleotide → H+ + Nicotinamide adenine dinucleotide - reduced + Sirohydrochlorin | cytosol | 1.3.1.76 | WP_072360962.1 or WP_072360964.1 | -
Uroporphyrinogen decarboxylase (uroporphyrinogen III) | 4 H+ + Uroporphyrinogen III → 4 CO2 + Coproporphyrinogen III | cytosol | 4.1.1.37 | WP_072361253.1 | -
Coproporphyrinogen oxidase (O2 required) | Coproporphyrinogen III + 2 H+ + O2 → 2 CO2 + 2 H2O + Protoporphyrinogen IX | cytosol | 1.3.3.3 | WP_072358539.1 or WP_072361251.1 | -
Protoporphyrinogen oxidase (aerobic) | 1.5 O2 + Protoporphyrinogen IX → 3 H2O + Protoporphyrin | cytosol | 1.3.3.4 | WP_072361308.1 | -
Oxygen Independent coproporphyrinogen-III oxidase | 2 S-Adenosyl-L-methionine + Coproporphyrinogen III → 2 CO2 + 2 5'-Deoxyadenosine + 2 L-Methionine + Protoporphyrinogen IX | cytosol | 1.3.99.22 | WP_083571434.1 | -
O-Phospho-4-hydroxy-L-threonine:2-oxoglutarate aminotransferase | L-Glutamate + 2-Oxo-3-hydroxy-4-phosphobutanoate ⇌ 2-Oxoglutarate + O-Phospho-4-hydroxy-L-threonine | cytosol | 2.6.1.52 | WP_072365701.1 | -
4-Hydroxy-L-threonine synthase | H2O + O-Phospho-4-hydroxy-L-threonine → 4-Hydroxy-L-threonine + Phosphate | cytosol | 4.2.3.1 | WP_072357168.1 | -
4-Hydroxy-L-threonine kinase | 4-Hydroxy-L-threonine + ATP → ADP + H+ + O-Phospho-4-hydroxy-L-threonine | cytosol | 2.7.1 | - | -
S-adenosylmethione:2-demthylmenaquinole methyltransferase (menaquinone 8) | 2-Demethylmenaquinol 8 + S-Adenosyl-L-methionine → S-Adenosyl-L-homocysteine + H+ + Menaquinol 8 | cytosol | 2.1.1.163 | WP_072359316.1 or WP_072360908.1 or WP_072364158.1 | -
4-amino-2-methyl-5-phosphomethylpyrimidine synthetase | 5-amino-1-(5-phospho-D-ribosyl)imidazole + H2O → 4-Amino-2-methyl-5-phosphomethylpyrimidine + 2 Formate + 4 H+ | cytosol | - | WP_072358782.1 | -
Phosphomethylpyrimidine kinase | 4-Amino-2-methyl-5-phosphomethylpyrimidine + ATP → 2-Methyl-4-amino-5-hydroxymethylpyrimidine diphosphate + ADP | cytosol | 2.7.4.7 | WP_072362588.1 | -
4-amino-2-methyl-5-phosphomethylpyrimidine synthetase | 5-amino-1-(5-phospho-D-ribosyl)imidazole + H2O + Nicotinamide adenine dinucleotide → 4-Amino-2-methyl-5-phosphomethylpyrimidine + 2 Formate + 3 H+ + Nicotinamide adenine dinucleotide - reduced | cytosol | - | WP_072358782.1 | -
Aspartate 1-decarboxylase | L-Aspartate + H+ → Beta-Alanine + CO2 | cytosol | 4.1.1.15 | WP_072357526.1 or WP_072361459.1 | -
Pantothenate synthase | Beta-Alanine + ATP + (R)-Pantoate → AMP + H+ + (R)-Pantothenate + Diphosphate | cytosol | 6.3.2.1 | WP_072357527.1 | -
Pantothenate kinase | ATP + (R)-Pantothenate → D-4'-Phosphopantothenate + ADP + H+ | cytosol | 2.7.1.33 | WP_072361759.1 | -
Phosphopantothenate-cysteine ligase | D-4'-Phosphopantothenate + CTP + L-Cysteine → N-((R)-4-Phosphopantothenoyl)-L-cysteine + CMP + H+ + Diphosphate | cytosol | 6.3.2.5 | WP_072359132.1 | -
Phosphopantothenoylcysteine decarboxylase | N-((R)-4-Phosphopantothenoyl)-L-cysteine + H+ → CO2 + Pantetheine 4'-phosphate | cytosol | 4.1.1.36 | WP_072359132.1 | -
Pantetheine-phosphate adenylyltransferase | ATP + H+ + Pantetheine 4'-phosphate → Dephospho-CoA + Diphosphate | cytosol | 2.7.7.3 | WP_072356781.1 | -
Dephospho-CoA kinase | ATP + Dephospho-CoA → ADP + Coenzyme A + H+ | cytosol | 2.7.1.24 | WP_072356764.1 | -
L-aspartate oxidase | L-Aspartate + Ubiquinone-8 → H+ + Iminoaspartate + Ubiquinol-8 | cytosol | - | WP_072362810.1 | -
L-aspartate oxidase | L-Aspartate + Fumarate → H+ + Iminoaspartate + Succinate | cytosol | 1.5.99 | WP_072362810.1 | -
L-aspartate oxidase | L-Aspartate + O2 → H+ + Hydrogen peroxide + Iminoaspartate | cytosol | 1.4.3.16 | WP_072362810.1 | -
Biotin synthase (ala-L producing) | L-Cysteine + Dethiobiotin → L-Alanine + Biotin + 2 H+ | cytosol | - | WP_072361849.1 | -
Biotin synthase | S-Adenosyl-L-methionine + Dethiobiotin + Sulfur → Biotin + 5'-Deoxyadenosine + H+ + L-Methionine | cytosol | 2.8.1.6 | WP_072361849.1 | -
3,4-Dihydroxy-2-butanone-4-phosphate synthase | D-Ribulose 5-phosphate → 3,4-dihydroxy-2-butanone 4-phosphate + Formate + H+ | cytosol | 4.1.99.12 | WP_072363229.1 | -
Riboflavin synthase | 4-(1-D-Ribitylamino)-5-aminouracil + 3,4-dihydroxy-2-butanone 4-phosphate → 6,7-Dimethyl-8-(1-D-ribityl)lumazine + 2 H2O + Phosphate | cytosol | 2.5.1.78 | WP_072357148.1 or (WP_072357148.1 and WP_072360723.1) | -
Riboflavin synthase | 2 6,7-Dimethyl-8-(1-D-ribityl)lumazine → 4-(1-D-Ribitylamino)-5-aminouracil + Riboflavin | cytosol | 2.5.1.9 | WP_072357148.1 or WP_072360723.1 or (WP_072357148.1 and WP_072360723.1) | -
Riboflavin kinase | ATP + Riboflavin → ADP + FMN + H+ | cytosol | 2.7.1.26 | WP_072361192.1 | -
FMN adenylyltransferase | ATP + FMN + H+ → Flavin adenine dinucleotide oxidized + Diphosphate | cytosol | 2.7.7.2 | WP_072361192.1 | -
FMN reductase | FMN + H+ + Nicotinamide adenine dinucleotide - reduced → Reduced FMN + Nicotinamide adenine dinucleotide | cytosol | 1.5.1.42 | WP_072357434.1 | -
Erythrose 4-phosphate dehydrogenase | D-Erythrose 4-phosphate + H2O + Nicotinamide adenine dinucleotide ⇌ 4-Phospho-D-erythronate + 2 H+ + Nicotinamide adenine dinucleotide - reduced | cytosol | 1.2.1.72 | WP_072357101.1 | -
Erythronate 4-phosphate (4per) dehydrogenase | 4-Phospho-D-erythronate + Nicotinamide adenine dinucleotide ⇌ H+ + Nicotinamide adenine dinucleotide - reduced + 2-Oxo-3-hydroxy-4-phosphobutanoate | cytosol | 1.1.1.290 | WP_072364020.1 | -
GDP diphosphokinase | ATP + GDP → AMP + H+ + Guanosine 3',5'-bis(diphosphate) | cytosol | 2.7.6.5 | WP_072359252.1 | -
Guanosine-3',5'-bis(diphosphate) 3'-diphosphatase | H2O + Guanosine 3',5'-bis(diphosphate) → GDP + Diphosphate | cytosol | 3.1.7.2 | WP_072356722.1 | -
Glutathione oxidoreductase | Oxidized glutathione + H+ + Nicotinamide adenine dinucleotide phosphate - reduced ⇌ 2 Reduced glutathione + Nicotinamide adenine dinucleotide phosphate | cytosol | 1.8.1.7 | - | -
Glutathione hydralase (periplasmic) | Reduced glutathione + H2O → Cys-Gly + L-Glutamate | periplasm | 3.4.19, 3.4.19.13 | WP_072363223.1 | -
GTP cyclohydrolase I | GTP + H2O → 2-Amino-4-hydroxy-6-(erythro-1,2,3-trihydroxypropyl)dihydropteridine triphosphate + Formate + H+ | cytosol | 3.5.4.16 | WP_072359112.1 | -
Dihydroneopterin triphosphate pyrophosphatase | 2-Amino-4-hydroxy-6-(erythro-1,2,3-trihydroxypropyl)dihydropteridine triphosphate + H2O → Dihydroneopterin monophosphate + H+ + Diphosphate | cytosol | 3.6.1.67 | WP_072358866.1 or WP_072365887.1 or WP_072366201.1 or WP_083571303.1 | -
Dihydroneopterin monophosphate dephosphorylase | Dihydroneopterin monophosphate + H2O → Dihydroneopterin + Phosphate | cytosol | 3.6.1.- | WP_072358866.1 or WP_072365887.1 or WP_072366201.1 | -
Dihydroneopterin aldolase reversible | Dihydroneopterin ⇌ 6-hydroxymethyl dihydropterin + Glycolaldehyde | cytosol | 4.1.2.25 | WP_072360704.1 | -
6-hydroxymethyl-dihydropterin pyrophosphokinase | 6-hydroxymethyl dihydropterin + ATP → 6-hydroxymethyl-dihydropterin pyrophosphate + AMP + H+ | cytosol | 2.7.6.3 | - | -
GTP cyclohydrolase II (25drapp) | GTP + 3 H2O → 2,5-Diamino-6-(ribosylamino)-4-(3H)-pyrimidinone 5'-phosphate + Formate + 2 H+ + Diphosphate | cytosol | 3.5.4.25 | WP_072363229.1 | -
Diaminohydroxyphosphoribosylaminopryrimidine deaminase (25drapp) | 2,5-Diamino-6-(ribosylamino)-4-(3H)-pyrimidinone 5'-phosphate + H+ + H2O → 5-Amino-6-(5'-phosphoribosylamino)uracil + Ammonium | cytosol | 3.5.4.26 | WP_072361310.1 | -
5-amino-6-(5-phosphoribosylamino)uracil reductase | 5-Amino-6-(5'-phosphoribosylamino)uracil + H+ + Nicotinamide adenine dinucleotide phosphate - reduced → 5-Amino-6-(5'-phosphoribitylamino)uracil + Nicotinamide adenine dinucleotide phosphate | cytosol | 1.1.1.193 | WP_072361310.1 | -
Pyrimidine phosphatase | 5-Amino-6-(5'-phosphoribitylamino)uracil + H2O → 4-(1-D-Ribitylamino)-5-aminouracil + Phosphate | cytosol | 3.1.3.- | - | -
GTP diphosphokinase | ATP + GTP → AMP + Guanosine 3'-diphosphate 5'-triphosphate + H+ | cytosol | 2.7.6.5 | WP_072359063.1 or WP_072359252.1 | -
Guanosine 3'-diphosphate 5'-triphosphate 3'-diphosphatase | Guanosine 3'-diphosphate 5'-triphosphate + H2O → GTP + Diphosphate | cytosol | 3.1.7.2 | WP_072356722.1 | -
Guanosine-5'-triphosphate,3'-diphosphate diphosphatase | Guanosine 3'-diphosphate 5'-triphosphate + H2O → H+ + Phosphate + Guanosine 3',5'-bis(diphosphate) | cytosol | 3.6.1.40 | WP_072365255.1 | -
Hydroxyethylthiazole kinase | 4-Methyl-5-(2-hydroxyethyl)-thiazole + ATP → 4-Methyl-5-(2-phosphoethyl)-thiazole + ADP + H+ | cytosol | 2.7.1.50 | WP_072362590.1 | -
Hydroxymethylpyrimidine kinase (ATP) | 4-Amino-5-hydroxymethyl-2-methylpyrimidine + ATP → 4-Amino-2-methyl-5-phosphomethylpyrimidine + ADP + H+ | cytosol | 2.7.1.49 | WP_072362588.1 or WP_072363657.1 | -
Lipoyl(octanoyl) transferase | H+ + Octanoyl-ACP (n-C8:0ACP) → Acyl carrier protein + Octanoate (protein bound) | cytosol | - | WP_072359949.1 | -
3-methyl-2-oxobutanoate hydroxymethyltransferase | 3-Methyl-2-oxobutanoate + H2O + 5,10-Methylenetetrahydrofolate → 2-Dehydropantoate + 5,6,7,8-Tetrahydrofolate | cytosol | 2.1.2.11 | WP_072357524.1 | -
2-dehydropantoate 2-reductase | 2-Dehydropantoate + H+ + Nicotinamide adenine dinucleotide phosphate - reduced → Nicotinamide adenine dinucleotide phosphate + (R)-Pantoate | cytosol | 1.1.1.169 | WP_072365908.1 or WP_072366054.1 | -
NAD diphosphatase | H2O + Nicotinamide adenine dinucleotide → AMP + 2 H+ + NMN | cytosol | 3.6.1.9 | WP_072362892.1 | -
Nicotinamide-nucleotide adenylyltransferase | ATP + H+ + NMN → Nicotinamide adenine dinucleotide + Diphosphate | cytosol | 2.7.7.18 | WP_072362064.1 or WP_072366227.1 | -
NAD kinase | ATP + Nicotinamide adenine dinucleotide → ADP + H+ + Nicotinamide adenine dinucleotide phosphate | cytosol | 2.7.1.23 | WP_072362878.1 | -
NAD synthase (nh3) | ATP + Deamino-NAD+ + Ammonium → AMP + H+ + Nicotinamide adenine dinucleotide + Diphosphate | cytosol | 6.3.1.5 | WP_072364283.1 | -
Nicotinamidase | H2O + Nicotinamide → Nicotinate + Ammonium | cytosol | 3.5.1.19 | WP_072365204.1 | -
Ribosylnicotinamide kinase | ATP + N Ribosylnicotinamide C11H15N2O5 → ADP + H+ + NMN | cytosol | 2.7.1.22 | WP_072362064.1 | -
Tyrosine lyase | S-Adenosyl-L-methionine + Nicotinamide adenine dinucleotide phosphate - reduced + L-Tyrosine → P-Cresol + 5'-Deoxyadenosine + Dehydroglycine + H+ + L-Methionine + Nicotinamide adenine dinucleotide phosphate | cytosol | 4.1.99.19 | WP_072358788.1 | -